A KEGG organism pathway
Organism: Propithecus coquereli (Coquerel's sifaka) (Eukaryotes > Animals > Mammals > Primates)
The steps and any description are KEGG's general ones. This genome's genes are matched to them by orthology.

Genes
  CDK7 (105826517): cyclin-dependent kinase 7 [K02202; EC 2.7.11.22, 2.7.11.23]
  POLE (105820725): DNA polymerase epsilon catalytic subunit A [K02324; EC 2.7.7.7]
  POLE2 (105825858): DNA polymerase epsilon subunit 2 [K02325; EC 2.7.7.7]
  POLE3 (105807736): DNA polymerase epsilon subunit 3 [K02326; EC 2.7.7.7]
  POLD1 (105809333): DNA polymerase delta catalytic subunit [K02327; EC 2.7.7.7]
  POLD2 (105812475): DNA polymerase delta subunit 2 [K02328]
  POLR2A (105819461): DNA-directed RNA polymerase II subunit RPB1 isoform X1 [K03006; EC 2.7.7.6]
  POLR2J (105807050): DNA-directed RNA polymerase II subunit RPB11-a [K03008]
  POLR2B (105807678): DNA-directed RNA polymerase II subunit RPB2 [K03010; EC 2.7.7.6]
  POLR2C (105820870): DNA-directed RNA polymerase II subunit RPB3 [K03011]
  POLR2D (105814822): DNA-directed RNA polymerase II subunit RPB4 [K03012]
  POLR2E (105811257): DNA-directed RNA polymerases I, II, and III subunit RPABC1 [K03013]
  POLR2F (105805275): DNA-directed RNA polymerases I, II, and III subunit RPABC2 [K03014]
  POLR2G (105827315): DNA-directed RNA polymerase II subunit RPB7 [K03015]
  POLR2H (105807947): DNA-directed RNA polymerases I, II, and III subunit RPABC3 isoform X1 [K03016]
  POLR2I (105816211): DNA-directed RNA polymerase II subunit RPB9 [K03017]
  GTF2H1 (105818228): transcription initiation factor TFIIH subunit 1 [K03141]
  105826513: transcription initiation factor TFIIH subunit 2 [K03142]
  GTF2H3 (105825564): transcription initiation factor TFIIH subunit 3 [K03143]
  POLD3 (105811401): DNA polymerase delta subunit 3 isoform X1 [K03504]
  POLD4 (105827273): DNA polymerase delta subunit 4 [K03505]
  POLE4 (105826858): DNA polymerase epsilon subunit 4 isoform X1 [K03506; EC 2.7.7.7]
  RBX1 (105805282): E3 ubiquitin-protein ligase RBX1 [K03868; EC 2.3.2.32]
  PCNA (105806199): proliferating cell nuclear antigen [K04802]
  RPA1 (105817355): replication protein A 70 kDa DNA-binding subunit [K07466]
  DDB2 (105811078): DNA damage-binding protein 2 [K10140]
  ERCC8 (105826545): DNA excision repair protein ERCC-8 isoform X1 [K10570]
  CUL4A (105825133): cullin-4A [K10609]
  CUL4B (105825165): cullin-4B [K10609]
  DDB1 (105825046): DNA damage-binding protein 1 [K10610]
  RPA2 (105811737): replication protein A 32 kDa subunit [K10739]
  RPA3 (105812924): replication protein A 14 kDa subunit [K10740]
  RPA4 (105814895): replication protein A 30 kDa subunit [K10741]
  LIG1 (105817691): DNA ligase 1 [K10747; EC 6.5.1.1, 6.5.1.6, 6.5.1.7]
  RFC1 (105810476): replication factor C subunit 1 [K10754]
  RFC2 (105807044): replication factor C subunit 2 [K10755]
  RFC4 (105807660): replication factor C subunit 4 [K10755]
  RFC3 (105808492): replication factor C subunit 3 [K10756]
  RFC5 (105815067): replication factor C subunit 5 [K10756]
  XPC (105824674): xeroderma pigmentosum group C-complementing protein [K10838]
  RAD23B (105805615): UV excision repair protein RAD23 [K10839]
  RAD23A (105807891): UV excision repair protein RAD23 [K10839]
  CETN2 (105822890): centrin-2 [K10840]
  ERCC6 (105825967): DNA excision repair protein ERCC-6 [K10841]
  MNAT1 (105819925): CDK-activating kinase assembly factor MAT1 [K10842]
  ERCC3 (105814832): TFIIH basal transcription factor complex helicase XPB subunit [K10843; EC 5.6.2.4]
  ERCC2 (105817695): TFIIH basal transcription factor complex helicase XPD subunit [K10844; EC 5.6.2.3]
  GTF2H5 (105812387): TFIIH basal transcription factor complex TTD-A subunit [K10845]
  105810459: DNA excision repair protein ERCC-5 [K10846]
  XPA (105805369): DNA-repair protein complementing XP-A cells [K10847]
  ERCC4 (105812982): DNA excision repair protein ERCC-4 [K10848; EC 3.1.-.-]
  ERCC1 (105817678): DNA excision repair protein ERCC-1 [K10849]
  POLR2M (105821380): DNA-directed RNA polymerase II subunit GRINL1A [K21987]
  UVSSA (105825787): UV-stimulated scaffold protein A [K23720]

Name of this pathway: Nucleotide excision repair - Propithecus coquereli (Coquerel's sifaka)
KEGG pathway pcoq03420
Class: Genetic Information Processing > Replication and repair
